Pathway: Secondary bile acid biosynthesis - Clostridium botulinum B1 Okra
KEGG pathway cbb00121
Organism: Clostridium botulinum B1 Okra (Prokaryotes > Bacteria > Clostridia > Clostridium)
Projected from a reference pathway through KEGG orthologs, so not all of it need apply to this organism.
Class: Metabolism > Lipid metabolism

The secondary bile acids are derived from the primary bile acids by the enzymatic action of intestinal bacteria through the process of deconjugation and dehydroxylation. The secondary bile acids in humans include deoxycholic acid and lithocholic acid, formed from the 7alpha-dehydroxylation of cholic acid and chenodeoxycholic acid, respectively.

## Genes
* CLD_2374: linear amide C-N hydrolase, choloylglycine hydrolase family [K01442; EC 3.5.1.24]
